Citrate cycle (TCA cycle) - Rhodoferax sediminis CHu59-6-5
KEGG pathway rhf00020
Organism: Rhodoferax sediminis CHu59-6-5 (Prokaryotes > Bacteria > Betaproteobacteria > Rhodoferax)
Projected from a reference pathway through KEGG orthologs, so not all of it need apply to this organism.
Class: Metabolism > Carbohydrate metabolism

The citrate cycle (TCA cycle, Krebs cycle) is an important aerobic pathway for the final steps of the oxidation of carbohydrates and fatty acids. The cycle starts with acetyl-CoA, the activated form of acetate, derived from glycolysis and pyruvate oxidation for carbohydrates and from beta oxidation of fatty acids. The two-carbon acetyl group in acetyl-CoA is transferred to the four-carbon compound of oxaloacetate to form the six-carbon compound of citrate. In a series of reactions two carbons in citrate are oxidized to CO2 and the reaction pathway supplies NADH for use in the oxidative phosphorylation and other metabolic processes. The pathway also supplies important precursor metabolites including 2-oxoglutarate. At the end of the cycle the remaining four-carbon part is transformed back to oxaloacetate. According to the genome sequence data, many organisms seem to lack genes for the full cycle, but contain genes for specific segments.

Citrate cycle (TCA cycle, Krebs cycle) (module M00009, complete in this genome)
Step 1: Acetyl-CoA + Oxaloacetate <=> Citrate. Citrate + CoA <=> Acetyl-CoA + H2O + Oxaloacetate (R00351, EC 2.3.3.1). Catalysed by citrate synthase: EUB48_15645, EUB48_17325.
Step 2: Citrate <=> Isocitrate. Citrate <=> cis-Aconitate + H2O (R01325, EC 4.2.1.3). Catalysed by aconitate hydratase A / 2-methylisocitrate dehydratase: EUB48_17255. Then: Isocitrate <=> cis-Aconitate + H2O (R01900, EC 4.2.1.3). Catalysed by aconitate hydratase A / 2-methylisocitrate dehydratase: EUB48_17255. Alternatively: Citrate <=> Isocitrate (R01324, EC 4.2.1.3). Catalysed by aconitate hydratase A / 2-methylisocitrate dehydratase: EUB48_17255.
Step 3: Isocitrate => 2-Oxoglutarate. Isocitrate + NADP+ <=> Oxalosuccinate + NADPH + H+ (R01899, EC 1.1.1.42). Catalysed by isocitrate dehydrogenase: EUB48_03930, EUB48_10930. Then: Oxalosuccinate <=> 2-Oxoglutarate + CO2 (R00268, EC 1.1.1.42). Catalysed by isocitrate dehydrogenase: EUB48_03930, EUB48_10930. Alternatively: Isocitrate + NADP+ <=> 2-Oxoglutarate + CO2 + NADPH + H+ (R00267, EC 1.1.1.42). Catalysed by isocitrate dehydrogenase: EUB48_03930, EUB48_10930.
Step 4: 2-Oxoglutarate + Enzyme N6-(lipoyl)lysine => [Dihydrolipoyllysine-residue succinyltransferase] S-succinyldihydrolipoyllysine. 2-Oxoglutarate + Thiamin diphosphate <=> 3-Carboxy-1-hydroxypropyl-ThPP + CO2 (R00621, EC 1.2.4.2). Catalysed by 2-oxoglutarate dehydrogenase E1 component: EUB48_11485. Then: 3-Carboxy-1-hydroxypropyl-ThPP + Enzyme N6-(lipoyl)lysine <=> [Dihydrolipoyllysine-residue succinyltransferase] S-succinyldihydrolipoyllysine + Thiamin diphosphate (R03316, EC 1.2.4.2). Catalysed by 2-oxoglutarate dehydrogenase E1 component: EUB48_11485. Alternatively: 2-Oxoglutarate + Enzyme N6-(lipoyl)lysine <=> [Dihydrolipoyllysine-residue succinyltransferase] S-succinyldihydrolipoyllysine + CO2 (R01700, EC 1.2.4.2). Catalysed by 2-oxoglutarate dehydrogenase E1 component: EUB48_11485.
Step 5: [Dihydrolipoyllysine-residue succinyltransferase] S-succinyldihydrolipoyllysine <=> Succinyl-CoA + Enzyme N6-(dihydrolipoyl)lysine. Succinyl-CoA + Enzyme N6-(dihydrolipoyl)lysine <=> CoA + [Dihydrolipoyllysine-residue succinyltransferase] S-succinyldihydrolipoyllysine (R02570, EC 2.3.1.61). Catalysed by 2-oxoglutarate dehydrogenase E2 component (dihydrolipoamide succinyltransferase): odhB (EUB48_11480).
Step 6: Enzyme N6-(dihydrolipoyl)lysine <=> Enzyme N6-(lipoyl)lysine. Enzyme N6-(dihydrolipoyl)lysine + NAD+ <=> Enzyme N6-(lipoyl)lysine + NADH + H+ (R07618, EC 1.8.1.4). Catalysed by dihydrolipoyl dehydrogenase: lpdA (EUB48_11475), lpdA (EUB48_11530), lpdA (EUB48_11630).
Alternative to steps 4-5: 2-Oxoglutarate <=> Succinyl-CoA. 2 Reduced ferredoxin + Succinyl-CoA + CO2 + 2 H+ <=> 2 Oxidized ferredoxin + 2-Oxoglutarate + CoA (R01197, EC 1.2.7.11, 1.2.7.3). Catalysed by 2-oxoglutarate/2-oxoacid ferredoxin oxidoreductase subunit alpha: EUB48_11825; 2-oxoglutarate/2-oxoacid ferredoxin oxidoreductase subunit beta: EUB48_11820.
Step 7: Succinyl-CoA <=> Succinate. ATP + Succinate + CoA <=> ADP + Orthophosphate + Succinyl-CoA (R00405, EC 6.2.1.5). Catalysed by succinyl-CoA synthetase alpha subunit: sucD (EUB48_00455), sucD (EUB48_16415); succinyl-CoA synthetase beta subunit: EUB48_00450, EUB48_16410.
Step 8: Succinate <=> Fumarate. Quinone + Succinate <=> Hydroquinone + Fumarate (R02164, EC 1.3.5.1). Catalysed by succinate dehydrogenase flavoprotein subunit: EUB48_17310; succinate dehydrogenase iron-sulfur subunit: EUB48_17315; succinate dehydrogenase cytochrome b subunit: sdhC (EUB48_17300); succinate dehydrogenase membrane anchor subunit: sdhD (EUB48_17305).
Step 9: Fumarate <=> (S)-Malate. (S)-Malate <=> Fumarate + H2O (R01082, EC 4.2.1.2). Catalysed by fumarate hydratase, class I: EUB48_08385; fumarate hydratase, class II: fumC (EUB48_08390).
Step 10: (S)-Malate <=> Oxaloacetate. (S)-Malate + NAD+ <=> Oxaloacetate + NADH + H+ (R00342, EC 1.1.1.37). Catalysed by malate dehydrogenase: EUB48_17290.

Pyruvate oxidation, pyruvate => acetyl-CoA (module M00307, complete in this genome)
Step 1: Pyruvate + Thiamin diphosphate => 2-(alpha-Hydroxyethyl)thiamine diphosphate. Pyruvate + Thiamin diphosphate <=> 2-(alpha-Hydroxyethyl)thiamine diphosphate + CO2 (R00014, EC 1.2.4.1). Catalysed by pyruvate dehydrogenase E1 component subunit alpha: pdhA (EUB48_11595); pyruvate dehydrogenase E1 component subunit beta: EUB48_11600; pyruvate dehydrogenase E1 component: aceE (EUB48_01715), aceE (EUB48_11645).
Step 2: 2-(alpha-Hydroxyethyl)thiamine diphosphate + Enzyme N6-(lipoyl)lysine <=> [Dihydrolipoyllysine-residue acetyltransferase] S-acetyldihydrolipoyllysine + Thiamin diphosphate (R03270, EC 1.2.4.1). Catalysed by pyruvate dehydrogenase E1 component subunit alpha: pdhA; pyruvate dehydrogenase E1 component subunit beta: EUB48_11600; pyruvate dehydrogenase E1 component: aceE.
Step 3: [Dihydrolipoyllysine-residue acetyltransferase] S-acetyldihydrolipoyllysine <=> Acetyl-CoA + Enzyme N6-(dihydrolipoyl)lysine. Acetyl-CoA + Enzyme N6-(dihydrolipoyl)lysine <=> CoA + [Dihydrolipoyllysine-residue acetyltransferase] S-acetyldihydrolipoyllysine (R02569, EC 2.3.1.12). Catalysed by pyruvate dehydrogenase E2 component (dihydrolipoyllysine-residue acetyltransferase): EUB48_11605, aceF (EUB48_11640).
Alternative to steps 1-3: Pyruvate => Acetyl-CoA. Pyruvate + CoA + NAD+ <=> Acetyl-CoA + CO2 + NADH + H+ (R00209, EC 1.2.1.104). Catalysed by pyruvate dehydrogenase E1 component subunit alpha: pdhA; pyruvate dehydrogenase E1 component subunit beta: EUB48_11600; pyruvate dehydrogenase E1 component: aceE; dihydrolipoyl dehydrogenase: lpdA; pyruvate dehydrogenase E2 component (dihydrolipoyllysine-residue acetyltransferase): EUB48_11605, aceF. Alternatively: 2 Reduced ferredoxin + Acetyl-CoA + CO2 + 2 H+ <=> 2 Oxidized ferredoxin + Pyruvate + CoA (R01196, EC 1.2.7.11). Catalysed by 2-oxoglutarate/2-oxoacid ferredoxin oxidoreductase subunit alpha: EUB48_11825; 2-oxoglutarate/2-oxoacid ferredoxin oxidoreductase subunit beta: EUB48_11820.
Step 4: Enzyme N6-(dihydrolipoyl)lysine <=> Enzyme N6-(lipoyl)lysine. Reaction R07618 (lpdA), as in step 6 of module M00009.

Further reactions
Oxaloacetate => Phosphoenolpyruvate. GTP + Oxaloacetate <=> GDP + Phosphoenolpyruvate + CO2 (R00431, EC 4.1.1.32). Catalysed by phosphoenolpyruvate carboxykinase (GTP): EUB48_20790.
Oxaloacetate => Phosphoenolpyruvate. ITP + Oxaloacetate <=> IDP + Phosphoenolpyruvate + CO2 (R00726, EC 4.1.1.32). Catalysed by phosphoenolpyruvate carboxykinase (GTP): EUB48_20790.

Modules complete in this genome
Citrate cycle, first carbon oxidation, oxaloacetate => 2-oxoglutarate (M00010)
Citrate cycle, second carbon oxidation, 2-oxoglutarate => oxaloacetate (M00011)
Gluconeogenesis, oxaloacetate => fructose-6P (M00003)
Citrate cycle (TCA cycle, Krebs cycle) (M00009)
Pyruvate oxidation, pyruvate => acetyl-CoA (M00307)
